Organism: Larkinella rosea. Proteins placed by automatic annotation (unreviewed entries).

Member: molybdopterin adenylyltransferase (EC 2.7.7.75). Genes: EHT25_27910 (A0A3P1BCJ3)
  molybdopterin + ATP + H(+) = adenylyl-molybdopterin + diphosphate [RHEA:31331]
Member: molybdopterin molybdotransferase (EC 2.10.1.1). Genes: EHT25_23680 (A0A3P1BJE9)
  adenylyl-molybdopterin + molybdate = Mo-molybdopterin + AMP + H(+) [RHEA:35047]
Member: GTP 3',8-cyclase (EC 4.1.99.22). Genes: moaA (EHT25_18545, A0A3P1BMZ7)
  GTP + AH2 + S-adenosyl-L-methionine = (8S)-3',8-cyclo-7,8-dihydroguanosine 5'-triphosphate + 5'-deoxyadenosine + L-methionine + A + H(+) [RHEA:49576]
Member: cyclic pyranopterin monophosphate synthase (EC 4.6.1.17). Genes: moaC (EHT25_12620, A0A3P1BUW2)
  (8S)-3',8-cyclo-7,8-dihydroguanosine 5'-triphosphate = cyclic pyranopterin phosphate + diphosphate [RHEA:49580]
Other members. Genes: EHT25_25815 (A0A3P1BG59)

Pathway: molybdopterin biosynthesis (cofactor biosynthesis) in Larkinella rosea.
